Taurine and hypotaurine metabolism in Naumovozyma castellii
Subsystem of ecModel_batch_curated (Yeast-Species-GEMs, ec_Naumovozyma_castellii_GEM), a genome-scale metabolic model of Naumovozyma castellii. It holds 3 reactions and 3 genes.

1. g-glutamyltransferase, EC 2.3.2.2, 3.4.19.13
   glutathione + L-alanine => L-cysteinylglycine + L-gamma-glutamyl-L-alanine  (cytoplasm)
   Genes: G0VEA0_NAUCC

2. glutamate decarboxylase, EC 4.1.1.15
   H+ + L-glutamate => carbon dioxide + gamma-aminobutyrate  (cytoplasm)
   Genes: G0VC50_NAUCC

3. glutamate dehydrogenase (NAD) (No1)
   H2O + L-glutamate + NAD + 1.1574e-05 prot_G0VF01 => 2-oxoglutarate + ammonium + H+ + NADH  (cytoplasm)
   Genes: G0VF01_NAUCC

Genes: G0VEA0_NAUCC, G0VC50_NAUCC, G0VF01_NAUCC